Estrogen signaling pathway - Chlorocebus sabaeus (green monkey)
KEGG pathway csab04915
Organism: Chlorocebus sabaeus (green monkey) (Eukaryotes > Animals > Mammals > Primates)
Derived from the reference map by orthology, which does not show that the pathway is active here.
Class: Organismal Systems > Endocrine system

[Interactions and regulation (reference wiring, genes placed by orthology)]
  Estradiol-17beta binds ESR1/ESR2.
  Estradiol-17beta activates GPER1.
  GPER1 activates GNAS/103243499 [GNAS].
  GNAS/103243499 [GNAS] activates SRC and ADCY1 group (ADCY1, ADCY2, ADCY3, ADCY4, ADCY5, ADCY6, ADCY7, ADCY8, ADCY9).
  SRC activates MMP2/MMP9.
  MMP2/MMP9 activates HBEGF.
  HBEGF activates HBEGF.
  HBEGF activates EGFR.
  EGFR activates SHC1 group (SHC1, SHC2, SHC3, SHC4) and PIK3CA group (PIK3CA, PIK3CD, PIK3CB, PIK3R1, PIK3R3, PIK3R2).
  SHC1 group activates GRB2.
  GRB2 activates SOS1/SOS2.
  SOS1/SOS2 activates HRAS/KRAS/NRAS.
  HRAS/KRAS/NRAS activates RAF1.
  RAF1 activates MAP2K1/MAP2K2.
  MAP2K1/MAP2K2 activates MAPK1/MAPK3.
  MAPK1/MAPK3 activates ESR1/ESR2 and CREB1 group (CREB1, ATF2, ATF4, CREB3, CREB3L4, CREB3L2, CREB3L3, CREB3L1, CREB5, ATF6B) by phosphorylation.
  ESR1/ESR2 binds FOS/JUN/SP1.
  PIK3CA group indirectly activates AKT1/AKT3/AKT2.
  ADCY1 group activates 3',5'-Cyclic AMP.
  3',5'-Cyclic AMP activates PRKACG/PRKACB/PRKACA.
  PRKACG/PRKACB/PRKACA inhibits RAF1.
  The complex of NCOA1/NCOA2/NCOA3 + ESR1/ESR2 induces expression of BCL2, EBAG9, KRT18 group (KRT18, KRT14, KRT16, KRT17, KRT9, KRT19, KRT15, KRT13, KRT36, KRT35, KRT32, KRT38, KRT34, KRT33B, KRT10, KRT12, KRT20, KRT23, KRT39, KRT40, KRT24, KRT25, KRT27, KRT28, 103238803 [KRT1], 103243456 [KRT1], 103243458 [KRT1], 103243459 [KRT1], 103243462 [KRT1], 103243860 [KRT1]), CTSD, TFF1, PGR and GREB1.
  The complex of NCOA1/NCOA2/NCOA3 + ESR1/ESR2 induces expression of TFF1, PGR, TGFA and RARA.
  POMC activates OPRM1.
  OPRM1 activates GNAI3 group (GNAI3, GNAI1, GNAI2, GNAO1).
  GNAI3 group activates KCNJ3 group (KCNJ3, KCNJ6, KCNJ9, KCNJ5).
  4-Aminobutanoate activates GABBR2/GABBR1.
  GABBR2/GABBR1 activates GNAI3 group.
  GRM1 activates GNAQ.
  GNAQ activates PLCB3 group (PLCB3, PLCB2, PLCB4, PLCB1).
  PLCB3 group activates Diacylglycerol and D-myo-Inositol 1,4,5-trisphosphate.
  D-myo-Inositol 1,4,5-trisphosphate activates ITPR1/ITPR2/ITPR3.
  Diacylglycerol activates PRKCD.
  PRKCD activates ADCY1 group.
  PRKACG/PRKACB/PRKACA inhibits KCNJ3 group.
  PRKACG/PRKACB/PRKACA activates CREB1 group by phosphorylation.
  Calcium cation activates CALM2 group (CALM2, CALM1, CALM3, CALML5, CALML3, CALML4).
  CALM2 group activates NOS3.
  NOS3 activates Nitric oxide.
  Nitric oxide activates CREB1 group.
  Estradiol-17beta activates ESR1/ESR2.
  ESR1/ESR2 activates SRC.
  SRC activates PIK3CA group and HRAS/KRAS/NRAS.
  AKT1/AKT3/AKT2 activates NOS3.

[Genes]
  PIK3CA (103221212): phosphatidylinositol-4,5-bisphosphate 3-kinase catalytic subunit alpha [K00922; EC 2.7.1.153]
  PIK3CD (103225637): phosphatidylinositol-4,5-bisphosphate 3-kinase catalytic subunit delta [K00922; EC 2.7.1.153]
  PIK3CB (103241599): phosphatidylinositol-4,5-bisphosphate 3-kinase catalytic subunit beta [K00922; EC 2.7.1.153]
  CTSD (103236841): cathepsin [K01379; EC 3.4.23.5]
  MMP2 (103233007): matrix metallopeptidase 2 [K01398; EC 3.4.24.24]
  MMP9 (103245064): matrix metallopeptidase 9 [K01403; EC 3.4.24.35]
  BCL2 (103244166): BCL2, apoptosis regulator [K02161]
  CALM2 (103220326): calmodulin 2 [K02183]
  CALM1 (103229541): calmodulin 1 [K02183]
  CALM3 (103234915): calmodulin 3 [K02183]
  CALML5 (103237820): calmodulin like 5 [K02183]
  CALML3 (103237822): calmodulin like 3 [K02183]
  CALML4 (103245424): calmodulin like 4 [K02183]
  PIK3R1 (103222594): phosphoinositide-3-kinase regulatory subunit 1 [K02649]
  PIK3R3 (103224900): phosphoinositide-3-kinase regulatory subunit 3 [K02649]
  PIK3R2 (103234391): phosphoinositide-3-kinase regulatory subunit 2 [K02649]
  HRAS (103246363): HRas proto-oncogene, GTPase [K02833]
  SOS1 (103220440): SOS Ras/Rac guanine nucleotide exchange factor 1 [K03099]
  SOS2 (103228953): SOS Ras/Rho guanine nucleotide exchange factor 2 [K03099]
  HSPA1B (103221743): heat shock protein family [K03283]
  HSPA1L (103221744): heat shock protein family [K03283]
  HSPA1A (103221745): heat shock protein family [K03283]
  HSPA6 (103223677): heat shock protein family [K03283]
  103230925: heat shock cognate 71 kDa protein-like [K03283]
  HSPA8 (103248693): heat shock protein family [K03283]
  HSP90AB1 (103221436): heat shock protein 90 alpha family class [K04079]
  HSP90AA1 (103229726): heat shock protein 90 alpha family class [K04079]
  103236665: heat shock protein HSP 90-alpha-like [K04079]
  OPRM1 (103240750): opioid receptor mu 1 [K04215]
  GPER1 (103246891): G protein-coupled estrogen receptor 1 [K04246]
  PRKACG (103219549): protein kinase cAMP-activated catalytic subunit gamma [K04345; EC 2.7.11.11]
  PRKACB (103224540): protein kinase cAMP-activated catalytic subunit beta [K04345; EC 2.7.11.11]
  PRKACA (103234377): cAMP-dependent protein kinase catalytic subunit alpha-like [K04345; EC 2.7.11.11]
  EGFR (103226055): epidermal growth factor receptor [K04361; EC 2.7.10.1]
  GRB2 (103243048): growth factor receptor bound protein 2 [K04364]
  RAF1 (103228031): Raf-1 proto-oncogene, serine/threonine kinase [K04366; EC 2.7.11.1]
  MAP2K1 (103245451): mitogen-activated protein kinase kinase 1 [K04368; EC 2.7.12.2]
  MAP2K2 (103233717): mitogen-activated protein kinase kinase 2 [K04369; EC 2.7.12.2]
  MAPK1 (103222941): mitogen-activated protein kinase 1 [K04371; EC 2.7.11.24]
  MAPK3 (103230532): mitogen-activated protein kinase 3 [K04371; EC 2.7.11.24]
  ATF4 (103223345): activating transcription factor 4 [K04374]
  FOS (103229352): Fos proto-oncogene, AP-1 transcription factor subunit [K04379]
  JUN (103224726): Jun proto-oncogene, AP-1 transcription factor subunit [K04448]
  ATF2 (103217363): activating transcription factor 2 [K04450]
  AKT1 (103229784): AKT serine/threonine kinase 1 [K04456; EC 2.7.11.1]
  AKT3 (103230869): AKT serine/threonine kinase 3 [K04456; EC 2.7.11.1]
  AKT2 (103234702): AKT serine/threonine kinase 2 [K04456; EC 2.7.11.1]
  GNAO1 (103233012): G protein subunit alpha o1 [K04534]
  GRM1 (103240205): glutamate metabotropic receptor 1 [K04603]
  GABBR2 (103219146): gamma-aminobutyric acid type [K04615]
  GABBR1 (103221881): gamma-aminobutyric acid type [K04615]
  GNAI3 (103224284): G protein subunit alpha i3 [K04630]
  GNAI1 (103226652): G protein subunit alpha i1 [K04630]
  GNAI2 (103227664): G protein subunit alpha i2 [K04630]
  103243499: neuroendocrine secretory protein 55 [K04632]
  GNAS (103243509): GNAS complex locus [K04632]
  GNAQ (103219624): G protein subunit alpha q [K04634]
  SP1 (103238395): Sp1 transcription factor [K04684]
  ITPR1 (103227941): inositol 1,4,5-trisphosphate receptor type 1 [K04958]
  ITPR2 (103218776): inositol 1,4,5-trisphosphate receptor type 2 [K04959]
  ITPR3 (103221654): inositol 1,4,5-trisphosphate receptor type 3 [K04960]
  KCNJ3 (103217112): potassium voltage-gated channel subfamily J member 3 [K04997]
  KCNJ5 (103248811): potassium voltage-gated channel subfamily J member 5 [K04999]
  KCNJ6 (103218752): potassium voltage-gated channel subfamily J member 6 [K05000]
  KCNJ9 (103223740): potassium voltage-gated channel subfamily J member 9 [K05002]
  POMC (103220653): proopiomelanocortin [K05228]
  SRC (103246384): SRC proto-oncogene, non-receptor tyrosine kinase [K05704; EC 2.7.10.2]
  PLCB3 (103233299): phospholipase [K05858; EC 3.1.4.11]
  PLCB2 (103245842): phospholipase [K05858; EC 3.1.4.11]
  PLCB4 (103246591): phospholipase [K05858; EC 3.1.4.11]
  PLCB1 (103246657): phospholipase [K05858; EC 3.1.4.11]
  CREB1 (103217717): cAMP responsive element binding protein 1 [K05870]
  PRKCD (103227755): protein kinase C delta [K06068; EC 2.7.11.13]
  SHC1 (103223899): SHC adaptor protein 1 [K06279]
  103238803: keratin, type I cytoskeletal 18 [K07604]
  KRT18 (103239494): keratin 18 [K07604]
  KRT14 (103243443): keratin 14 [K07604]
  KRT16 (103243444): keratin 16 [K07604]
  KRT17 (103243446): keratin, type I cytoskeletal 17 [K07604]
  KRT9 (103243448): keratin 9 [K07604]
  KRT19 (103243449): keratin 19 [K07604]
  KRT15 (103243450): keratin 15 [K07604]
  KRT13 (103243451): keratin 13 [K07604]
  KRT36 (103243452): keratin 36 [K07604]
  KRT35 (103243453): keratin 35 [K07604]
  KRT32 (103243454): keratin 32 [K07604]
  103243456: keratin, type I cuticular Ha7-like [K07604]
  KRT38 (103243457): keratin 38 [K07604]
  103243458: keratin, type I cuticular Ha7-like [K07604]
  103243459: keratin, type I cuticular Ha1 [K07604]
  KRT34 (103243460): keratin 34 [K07604]
  KRT33B (103243461): keratin 33B [K07604]
  103243462: keratin, type I cuticular Ha3-I [K07604]
  KRT10 (103243486): keratin 10 [K07604]
  KRT12 (103243488): keratin 12 [K07604]
  KRT20 (103243489): keratin 20 [K07604]
  KRT23 (103243491): keratin 23 [K07604]
  KRT39 (103243492): keratin 39 [K07604]
  KRT40 (103243493): keratin 40 [K07604]
  KRT24 (103243501): keratin 24 [K07604]
  KRT25 (103243503): keratin 25 [K07604]
  KRT27 (103243505): keratin 27 [K07604]
  KRT28 (103243506): keratin 28 [K07604]
  103243860: keratin, type I cytoskeletal 42-like [K07604]
  KRAS (103218763): KRAS proto-oncogene, GTPase [K07827]
  NRAS (103224167): neuroblastoma RAS viral oncogene homolog [K07828]
  ADCY1 (103226115): adenylate cyclase 1 [K08041; EC 4.6.1.1]
  ADCY2 (103214981): adenylate cyclase 2 [K08042; EC 4.6.1.1]
  ADCY3 (103220665): adenylate cyclase 3 [K08043; EC 4.6.1.1]
  ADCY4 (103228726): adenylate cyclase 4 [K08044; EC 4.6.1.1]
  ADCY5 (103228169): adenylate cyclase 5 [K08045; EC 4.6.1.1]
  ADCY6 (103238242): adenylate cyclase 6 [K08046; EC 4.6.1.1]
  ADCY7 (103232667): adenylate cyclase 7 [K08047; EC 4.6.1.1]
  ADCY8 (103237447): adenylate cyclase 8 [K08048; EC 4.6.1.1]
  ADCY9 (103227576): adenylate cyclase 9 [K08049; EC 4.6.1.1]
  HBEGF (103244654): heparin binding EGF like growth factor [K08523]
  RARA (103243515): retinoic acid receptor alpha [K08527]
  ESR1 (103240732): estrogen receptor 1 [K08550]
  ESR2 (103229160): estrogen receptor 2 [K08551]
  PGR (103248320): progesterone receptor [K08556]
  TGFA (103220091): transforming growth factor alpha [K08774]
  CREB5 (103226299): cAMP responsive element binding protein 5 [K09047]
  CREB3 (103219209): cAMP responsive element binding protein 3 [K09048]
  CREB3L4 (103223942): cAMP responsive element binding protein 3 like 4 [K09048]
  CREB3L2 (103226974): cAMP responsive element binding protein 3 like 2 [K09048]
  CREB3L3 (103233716): cAMP responsive element binding protein 3 like 3 [K09048]
  CREB3L1 (103236571): cAMP responsive element binding protein 3 like 1 [K09048]
  ATF6B (103221718): activating transcription factor 6 beta [K09049]
  NCOA1 (103220667): nuclear receptor coactivator 1 [K09101; EC 2.3.1.48]
  HSP90B1 (103238976): heat shock protein 90 beta family member 1 [K09487]
  FKBP4 (103218381): FK506 binding protein 4 [K09571; EC 5.2.1.8]
  FKBP5 (103221607): FK506 binding protein 5 [K09571; EC 5.2.1.8]
  NCOA2 (103236947): nuclear receptor coactivator 2 [K11255]
  NCOA3 (103244688): nuclear receptor coactivator 3 [K11256; EC 2.3.1.48]
  NOS3 (103227233): nitric oxide synthase 3 [K13242; EC 1.14.13.39]
  SHC2 (103233559): SHC adaptor protein 2 [K17447]
  SHC3 (103219725): SHC adaptor protein 3 [K17448]
  SHC4 (103245659): SHC adaptor protein 4 [K17449]
  EBAG9 (103237299): estrogen receptor-binding fragment-associated gene 9 protein [K22455]
  TFF1 (103219349): trefoil factor 1 [K22456]
  GREB1 (103220800): growth regulating estrogen receptor binding 1 [K27477]
